Plastid glycolysis

Organism: Glycine soja
Source: Plant Reactome R-GSO-1119424; GO: glycolytic process (GO:0006096)

Inferred computationally, by protein orthology, from the curated rice pathway; names of forms and residue numbers follow that pathway's proteins.

Parent pathway: Carbohydrate metabolism

Steps, following the curated links (steps without a link are placed after those that make their inputs):

Step 1: dihydroxyacetone phosphate <=> D-glyceraldehyde 3-phosphate [plastid]
Inputs: DHAP
Outputs: GA3P
Location: plastid stroma
Catalyst: Homologues of triosephosphate isomerase (LOC_OS09G36450.1), triose-phosphate isomerase activity (EC 5.3.1.1)
Where:
  DHAP = glycerone phosphate(2-)
  GA3P = D-glyceraldehyde 3-phosphate(2-)
  Homologues of triosephosphate isomerase (LOC_OS09G36450.1) = any of LOC114382330, LOC114372464, LOC114407121, LOC114400531
Followed by: step 2

Step 2: D-glyceraldehyde 3-phosphate + NADP+ + orthophosphate <=> 1,3-bisphospho-D-glycerate + NADPH + H+ [plastid]
Inputs: GA3P + NADP+ + Pi
Outputs: 1,3-Bisphospho-D-glycerate + NADPH + H+
Location: plastid stroma
Catalyst: GAPDH complex, glyceraldehyde-3-phosphate dehydrogenase (NADP+) (phosphorylating) activity (EC 1.2.1.13)
Where:
  1,3-Bisphospho-D-glycerate = 3-phosphonato-D-glyceroyl phosphate(4-)
  GAPDH complex = complex of 2 Homologues of GAPA (LOC_OS04G38600.1), 2 Homologues of GAPB (LOC_Os03g03720)
  Homologues of GAPA (LOC_OS04G38600.1) = any of LOC114399964, LOC114390372
  Homologues of GAPB (LOC_Os03g03720) = any of LOC114414517, LOC114408495

Step 3: alpha-D-glucose + ATP => alpha-D-glucose 6-phosphate + ADP [plastid]
Inputs: Glc + ATP
Outputs: Glc6P + ADP
Location: plastid stroma
Catalyst: Homologues of HXK4, hexokinase activity (EC 2.7.1.1)
Where:
  Glc = alpha-D-glucose
  Glc6P = alpha-D-glucose 6-phosphate(2-)
  Homologues of HXK4 = any of LOC114394236, LOC114384663

Participating genes (10): LOC114372464, LOC114382330, LOC114384663, LOC114390372, LOC114394236, LOC114399964, LOC114400531, LOC114407121, LOC114408495, LOC114414517